Pathway: Pentose and glucuronate interconversions - Anaerostipes rhamnosivorans
KEGG pathway arf00040
Organism: Anaerostipes rhamnosivorans (Prokaryotes > Bacteria > Clostridia > Anaerostipes)
Derived from the reference map by orthology, which does not show that the pathway is active here.
Class: Metabolism > Carbohydrate metabolism

## Reactions
* Xylitol <=> D-Xylulose. Xylitol + NAD+ <=> D-Xylulose + NADH + H+ (R01896, EC 1.1.1.14). Catalysed by L-iditol 2-dehydrogenase: AR1Y2_0024, AR1Y2_0026, AR1Y2_0054, AR1Y2_0103, AR1Y2_0217, AR1Y2_0225, AR1Y2_0254, AR1Y2_0497, AR1Y2_0501, AR1Y2_0562, AR1Y2_1135, AR1Y2_1139, AR1Y2_1190, AR1Y2_1809, AR1Y2_2070, AR1Y2_2518, AR1Y2_2605, AR1Y2_2850, AR1Y2_2861, AR1Y2_3278.
* D-Xylulose <=> D-Xylulose 5-phosphate. ATP + D-Xylulose <=> ADP + D-Xylulose 5-phosphate (R01639, EC 2.7.1.17). Catalysed by xylulokinase: AR1Y2_0011, AR1Y2_3004.
* D-Glucose 1-phosphate => UDP-glucose. UTP + D-Glucose 1-phosphate <=> Diphosphate + UDP-glucose (R00289, EC 2.7.7.9). Catalysed by UTP--glucose-1-phosphate uridylyltransferase: AR1Y2_2869.
* L-Gulonate <=> D-Fructuronate. L-Gulonate + NAD+ <=> D-Fructuronate + NADH + H+ (R10848, EC 1.1.1.380). Catalysed by L-gulonate 5-dehydrogenase: AR1Y2_0264.
* L-Xylulose <=> L-Xylulose 1-phosphate. ATP + L-Xylulose <=> ADP + L-Xylulose 1-phosphate (R01902, EC 2.7.1.5). Catalysed by rhamnulokinase: AR1Y2_2132.
* L-Xylulose 1-phosphate <=> Glycerone phosphate + Glycolaldehyde (R01785, EC 4.1.2.19). Catalysed by rhamnulose-1-phosphate aldolase: AR1Y2_0261, AR1Y2_2130.
* 2-Dehydro-3-deoxy-D-gluconate <=> (4S)-4,6-Dihydroxy-2,5-dioxohexanoate. 2-Dehydro-3-deoxy-D-gluconate + NAD+ <=> (4S)-4,6-Dihydroxy-2,5-dioxohexanoate + NADH + H+ (R01542, EC 1.1.1.127). Catalysed by 2-dehydro-3-deoxy-D-gluconate 5-dehydrogenase: AR1Y2_0268.
* D-Ribulose 5-phosphate <=> D-Xylulose 5-phosphate (R01529, EC 5.1.3.1). Catalysed by ribulose-phosphate 3-epimerase: AR1Y2_0025, AR1Y2_1308, AR1Y2_2997, AR1Y2_3030.
* D-Ribulose 1-phosphate <=> Glycerone phosphate + Glycolaldehyde (R12696, EC 4.1.2.17). Catalysed by L-fuculose-phosphate aldolase: AR1Y2_0216, AR1Y2_1136, AR1Y2_2064, AR1Y2_2860, AR1Y2_3279.
* L-Ribulose 5-phosphate <=> L-Xylulose 5-phosphate (R03244, EC 5.1.3.22). Catalysed by L-ribulose-5-phosphate 3-epimerase: AR1Y2_2792.
* L-Ribulose 5-phosphate <=> D-Xylulose 5-phosphate (R05850, EC 5.1.3.4). Catalysed by L-ribulose-5-phosphate 4-epimerase: AR1Y2_0053, AR1Y2_0306, AR1Y2_2073, AR1Y2_2790, AR1Y2_3525.
